Propanoate metabolism - Acetobacter ascendens
KEGG pathway aasc00640
Organism: Acetobacter ascendens (Prokaryotes > Bacteria > Alphaproteobacteria > Acetobacter)
Projected from a reference pathway through KEGG orthologs, so not all of it need apply to this organism.
Class: Metabolism > Carbohydrate metabolism

## Reactions
- Oxaloacetate + Propanoyl-CoA <=> 2-Methylcitrate. 2-Methylcitrate + CoA <=> Propanoyl-CoA + Oxaloacetate + H2O (R00931, EC 2.3.3.5). Catalysed by 2-methylcitrate synthase: A4S02_10360.
- 2-Methylcitrate => (Z)-But-2-ene-1,2,3-tricarboxylate. 2-Methylcitrate <=> (Z)-But-2-ene-1,2,3-tricarboxylate + H2O (R04424, EC 4.2.1.79). Catalysed by 2-methylcitrate dehydratase: A4S02_10365.
- (Z)-But-2-ene-1,2,3-tricarboxylate <=> (2S,3R)-3-Hydroxybutane-1,2,3-tricarboxylate. (2S,3R)-3-Hydroxybutane-1,2,3-tricarboxylate <=> (Z)-But-2-ene-1,2,3-tricarboxylate + H2O (R04425, EC 4.2.1.99). Catalysed by aconitate hydratase A / 2-methylisocitrate dehydratase: A4S02_13295.
- (2S,3R)-3-Hydroxybutane-1,2,3-tricarboxylate <=> Succinate. (2S,3R)-3-Hydroxybutane-1,2,3-tricarboxylate <=> Pyruvate + Succinate (R00409, EC 4.1.3.30). Catalysed by methylisocitrate lyase: A4S02_10355.
- Propanoyl-CoA <=> Propionyladenylate. Propionyladenylate + CoA <=> AMP + Propanoyl-CoA (R00926, EC 6.2.1.1). Catalysed by acetyl-CoA synthetase: A4S02_01585, A4S02_10350.
- Propionyladenylate <=> Propanoate. ATP + Propanoate <=> Diphosphate + Propionyladenylate (R01354, EC 6.2.1.1). Catalysed by acetyl-CoA synthetase: A4S02_01585, A4S02_10350.
- Propanoyl phosphate <=> Propanoyl-CoA. Propanoyl-CoA + Orthophosphate <=> Propanoyl phosphate + CoA (R00921, EC 2.3.1.8). Catalysed by phosphate acetyltransferase: A4S02_05455.
- Enzyme N6-(dihydrolipoyl)lysine => Enzyme N6-(lipoyl)lysine. Enzyme N6-(dihydrolipoyl)lysine + NAD+ <=> Enzyme N6-(lipoyl)lysine + NADH + H+ (R07618, EC 1.8.1.4). Catalysed by dihydrolipoyl dehydrogenase: A4S02_01880, A4S02_04045.
- Propanoate <=> Propanoyl phosphate. ATP + Propanoate <=> ADP + Propanoyl phosphate (R01353, EC 2.7.2.1). Catalysed by acetate kinase: A4S02_05450.
- beta-Alanine <=> 3-Oxopropanoate. beta-Alanine + 2-Oxoglutarate <=> 3-Oxopropanoate + L-Glutamate (R00908, EC 2.6.1.19). Catalysed by 4-aminobutyrate aminotransferase / (S)-3-amino-2-methylpropionate transaminase / 5-aminovalerate transaminase: A4S02_13185.
- Acetyl-CoA => Malonyl-CoA. ATP + Acetyl-CoA + HCO3- <=> ADP + Orthophosphate + Malonyl-CoA (R00742, EC 6.4.1.2). Catalysed by acetyl-CoA carboxylase, biotin carboxylase subunit: A4S02_13250; acetyl-CoA carboxylase carboxyl transferase subunit alpha: A4S02_01990; acetyl-CoA carboxylase carboxyl transferase subunit beta: A4S02_11850; acetyl-CoA carboxylase biotin carboxyl carrier protein: A4S02_13255.
- Methylglyoxal => Hydroxyacetone. Methylglyoxal + NADPH + H+ <=> Hydroxyacetone + NADP+ (R02528, EC 1.1.1.-). Catalysed by NADP-dependent alcohol dehydrogenase: A4S02_02120.

## Modules complete in this genome
- Methylcitrate cycle (M00982)
